A KEGG organism pathway
Organism: Staphylococcus capitis subsp. capitis (Prokaryotes > Bacteria > Bacilli > Staphylococcus)
The steps and any description are KEGG's general ones. This genome's genes are matched to them by orthology.

[Genes]
- AYP1020_0928: bifunctional preprotein translocase subunit SecD/SecF [K12257]
- AYP1020_2283: preprotein translocase subunit SecE [K03073]
- AYP1020_0147: preprotein translocase subunit SecG [K03075]
- AYP1020_1405: preprotein translocase subunit SecY [K03076]
- AYP1020_1891: preprotein translocase subunit SecY [K03076]
- AYP1020_0929: preprotein translocase subunit YajC [K03210]
- yidC_1 (AYP1020_1277): Membrane protein YidC [K03217]
- yidC_2 (AYP1020_1620): Membrane protein YidC [K03217]
- AYP1020_0119: preprotein translocase subunit SecA [K03070; EC 7.4.2.8]
- AYP1020_1887: preprotein translocase subunit SecA [K03070; EC 7.4.2.8]
- ftsY (AYP1020_0544): Signal recognition particle receptor FtsY [K03110]
- ffh (AYP1020_0546): Signal recognition particle protein [K03106; EC 3.6.5.4]
- tatAy (AYP1020_1554): Sec-independent protein translocase protein TatAy [K03116]
- tatC2 (AYP1020_1555): Sec-independent protein translocase protein TatCy [K03118]

The pathway described above: Bacterial secretion system - Staphylococcus capitis subsp. capitis
KEGG pathway scap03070
Class: Environmental Information Processing > Membrane transport
